# Gstcd
Organism: Mus musculus (translated from human by orthology)
Identifier: Q5RL51
Protein name: Glutathione S-transferase C-terminal domain-containing protein

Regulation collected from pathway and interaction resources:
Ar (Androgen receptor) regulates transcription of Gstcd [HTRIdb; PMID 20610535]
E2f4 (Transcription factor E2F4) regulates transcription of Gstcd [HTRIdb, JASPAR, PAZAR, DoRothEA confidence C; PMID 17531812]
Foxp3 (Forkhead box protein P3) regulates transcription of Gstcd [HTRIdb; PMID 20554955]